Secondary metabolism > phenolics > flavonoid biosynthesis > polyketide/acetate pathway
Arabidopsis thaliana, MapMan bin assignment (MapMan store resource 532)

Identifier: 9.2.2.1
Parent bin: Secondary metabolism > phenolics > flavonoid biosynthesis
Child terms with annotated genes: Secondary metabolism > phenolics > flavonoid biosynthesis > polyketide/acetate pathway > enoyl-CoA hydratase (ECH) (1); Secondary metabolism > phenolics > flavonoid biosynthesis > polyketide/acetate pathway > hydroxyacyl-CoA dehydrogenase (HCD) (1); Secondary metabolism > phenolics > flavonoid biosynthesis > polyketide/acetate pathway > 3-ketoacyl-CoA thiolase (KAT) (3); Secondary metabolism > phenolics > flavonoid biosynthesis > polyketide/acetate pathway > acetyl-CoA carboxylase (ACC) (2)

Secondary metabolism > phenolics > flavonoid biosynthesis > polyketide/acetate pathway > enoyl-CoA hydratase (ECH) (1):
- AT1G06550 (ATP-dependent caseinolytic (Clp) protease/crotonase family protein)

Secondary metabolism > phenolics > flavonoid biosynthesis > polyketide/acetate pathway > hydroxyacyl-CoA dehydrogenase (HCD) (1):
- AT1G65560 (Zinc-binding dehydrogenase family protein)

Secondary metabolism > phenolics > flavonoid biosynthesis > polyketide/acetate pathway > 3-ketoacyl-CoA thiolase (KAT) (3):
KAT5 PKT4 PKT3

Secondary metabolism > phenolics > flavonoid biosynthesis > polyketide/acetate pathway > acetyl-CoA carboxylase (ACC) (2):
- ACC2 (acetyl-CoA carboxylase 2)
- ACC1 (acetyl-CoA carboxylase 1)
